Organism: Citrus clementina
Source: MapMan bin assignment (PLAZA 5.0)

Genes assigned to this bin (1):
- LOC18050862 (allantoate deiminase 2)

MapMan bin: Nucleotide metabolism > purines > catabolism > allantoate amidohydrolase (AAH)
Identifier: 6.1.5.8
Parent bin: Nucleotide metabolism > purines > catabolism
